Ccna2
Organism: Rattus norvegicus (translated from human by orthology)
Modification: phosphorylation
Evidence: text mining, prediction, high-throughput screens or automatic expansion of pathway diagrams; not curated as such by hand; the effect may be indirect

Proteins and sites reported downstream:
- Bad: Ser113 [Sparser; PMID 19583808]
- Cebpb: Ser185 [RLIMS-P; PMID 17601773]
- Fen1: Ser187 [Sparser; PMID 20929870]
- Id2: Ser5 [Sparser; PMID 15246250]
- Id3: Ser5 [Sparser; PMID 15246250]
- Plk1: Thr210 [Sparser; PMID 33771996]
- Rb1: Thr818 [RLIMS-P; PMID 9139732]
- Sirt2: Ser330 [Sparser; PMID 20680393]
- Tp53: Ser376 [RLIMS-P; PMID 14640983]